N(7)-methylguanine-tRNA biosynthesis in Cyclobacterium amurskyense

Class: tRNA modification. Proteins placed by automatic annotation (unreviewed entries).

Member: tRNA (guanine(46)-N(7))-methyltransferase (EC 2.1.1.33). Genes: trmB (CA2015_4215, A0A0H4PHB7)
  guanosine(46) in tRNA + S-adenosyl-L-methionine = N(7)-methylguanosine(46) in tRNA + S-adenosyl-L-homocysteine [RHEA:42708]
